Organism: Acidithiobacillus caldus ATCC 51756. Proteins placed by automatic annotation (unreviewed entries).

Sub-pathway: D-alanine from L-alanine
Step 1 of 1: alanine racemase (EC 5.1.1.1). Genes: Acaty_c0262 (A0A059ZRH9)
  L-alanine = D-alanine [RHEA:20249]

Pathway: D-alanine biosynthesis (amino-acid biosynthesis) in Acidithiobacillus caldus ATCC 51756.
